Organism: Physcomitrium patens
Source: MapMan bin assignment (PLAZA 5.0)

Uroporphyrinogen III methyltransferase (1):
- LOC112287629 (S-adenosyl-L-methionine-dependent uroporphyrinogen III methyltransferase, chloroplastic)

Sirohydrochlorin ferrochelatase (1):
- LOC112280373 (uncharacterized LOC112280373)

MapMan bin: Coenzyme metabolism > tetrapyrrol biosynthesis > siroheme biosynthesis
Identifier: 7.12.3
Parent bin: Coenzyme metabolism > tetrapyrrol biosynthesis
Child terms with annotated genes: Coenzyme metabolism > tetrapyrrol biosynthesis > siroheme biosynthesis > uroporphyrinogen III methyltransferase (1); Coenzyme metabolism > tetrapyrrol biosynthesis > siroheme biosynthesis > sirohydrochlorin ferrochelatase (1)
